Pathway: purine salvage pathway
Species: Heterocephalus glaber
Database: Rat Genome Database Pathway Ontology annotations
Description: The salvage pathway of purine biosynthesis allows for the synthesis of purines from intermediates derived from DNA and RNA degradation pathways. This is important because some tissues are unable to synthesize purines de novo.
Identifier: PW:0000868
Parent terms: is a purine biosynthetic pathway
Evidence codes: ISO sequence orthology

Genes annotated directly (1):
- Hprt1 (hypoxanthine phosphoribosyltransferase 1): ISO PMID:20005278
